A KEGG organism pathway
Organism: Bos mutus (wild yak) (Eukaryotes > Animals > Mammals > Artiodactyla)
Projected from a reference pathway through KEGG orthologs, so not all of it need apply to this organism.

## Reactions
  Phenylpyruvate <=> L-Phenylalanine. L-Phenylalanine + 2-Oxoglutarate <=> Phenylpyruvate + L-Glutamate (R00694, EC 2.6.1.1, 2.6.1.5). Catalysed by tyrosine aminotransferase: TAT (102267424); aspartate aminotransferase, cytoplasmic: GOT1L1 (102278649), GOT1 (102284586); aspartate aminotransferase, mitochondrial: GOT2 (102268550).
  3-(4-Hydroxyphenyl)pyruvate <=> L-Tyrosine. L-Tyrosine + 2-Oxoglutarate <=> 3-(4-Hydroxyphenyl)pyruvate + L-Glutamate (R00734, EC 2.6.1.1, 2.6.1.5). Catalysed by tyrosine aminotransferase: TAT; aspartate aminotransferase, cytoplasmic: GOT1L1, GOT1; aspartate aminotransferase, mitochondrial: GOT2.
  L-Phenylalanine => Phenylpyruvate. L-Phenylalanine + H2O + Oxygen <=> Phenylpyruvate + Ammonia + Hydrogen peroxide (R00689, EC 1.4.3.2). Catalysed by L-amino-acid oxidase: IL4I1 (102265076), 102281829.
  L-Phenylalanine => L-Tyrosine. Tetrahydrobiopterin + L-Phenylalanine + Oxygen <=> Dihydrobiopterin + L-Tyrosine + H2O (R01795, EC 1.14.16.1). Catalysed by phenylalanine-4-hydroxylase: PAH (102273628).
  L-Tyrosine => 3-(4-Hydroxyphenyl)pyruvate. L-Tyrosine + H2O + Oxygen <=> 3-(4-Hydroxyphenyl)pyruvate + Ammonia + Hydrogen peroxide (R00729, EC 1.4.3.2). Catalysed by L-amino-acid oxidase: IL4I1, 102281829.

Name of this pathway: Phenylalanine, tyrosine and tryptophan biosynthesis - Bos mutus (wild yak)
KEGG pathway bom00400
Class: Metabolism > Amino acid metabolism
